Organism: Methylophilus TWE2, genome GCF_001183865.1 (Betaproteobacteria); 4 of 7 orthologous groups of one pathway present.

- Dcd, dCTP deaminase (COG0717; EC 3.5.4.13): ACJ67_RS06155 (WP_049638318.1, 189 aa)
- Dut, dUTP pyrophosphatase (dUTPase) (COG0756; EC 3.6.1.23): ACJ67_RS02765 (WP_049637775.1, 150 aa)
- ThyA, Thymidylate synthase (COG0207; EC 2.1.1.45): ACJ67_RS06685 (WP_049638405.1, 264 aa)
- Tmk, Thymidylate kinase (COG0125; EC 2.7.4.9): ACJ67_RS08430 (WP_049638689.1, 201 aa)
Not found in this genome: NrdD (COG1328), Dut2 (COG4508), ThyX (COG1351)

Pathway or system: Thymidylate biosynthesis.
